Organism: Cucumis sativus L.
Source: MapMan bin assignment (PLAZA 5.0)

Genes assigned to this bin (4):
CsaV3_4G013220, CsaV3_6G014400, CsaV3_1G039510, CsaV3_2G004490

MapMan bin: Redox homeostasis > enzymatic reactive oxygen scavenging > superoxide dismutase activities > copper/zinc superoxide dismutase (CSD)
Identifier: 10.2.1.3
Parent bin: Redox homeostasis > enzymatic reactive oxygen scavenging > superoxide dismutase activities
